Organism: Marinomonas aquiplantarum. Proteins placed by automatic annotation (unreviewed entries).

Member: aldose 1-epimerase (EC 5.1.3.3). Genes: DFP76_10729 (A0A366CW44)
  alpha-D-glucose = beta-D-glucose [RHEA:10264]

Pathway: hexose metabolism (carbohydrate metabolism) in Marinomonas aquiplantarum.
